Molybdopterin biosynthesis in Schumannella soli

Class: Cofactor biosynthesis. Proteins placed by automatic annotation (unreviewed entries).

Member: molybdopterin molybdotransferase (EC 2.10.1.1). Genes: FJ657_06325 (A0A506XRZ1)
  adenylyl-molybdopterin + molybdate = Mo-molybdopterin + AMP + H(+) [RHEA:35047]
Member: GTP 3',8-cyclase (EC 4.1.99.22). Genes: moaA (FJ657_06400, A0A506Y3F6)
  GTP + AH2 + S-adenosyl-L-methionine = (8S)-3',8-cyclo-7,8-dihydroguanosine 5'-triphosphate + 5'-deoxyadenosine + L-methionine + A + H(+) [RHEA:49576]
Member: cyclic pyranopterin monophosphate synthase (EC 4.6.1.17). Genes: moaC (FJ657_06330, A0A506Y0G3)
  (8S)-3',8-cyclo-7,8-dihydroguanosine 5'-triphosphate = cyclic pyranopterin phosphate + diphosphate [RHEA:49580]
